Pyridoxal 5'-phosphate biosynthesis in Halorubrum sodomense

Class: Cofactor biosynthesis. Proteins placed by automatic annotation (unreviewed entries).

Member: pyridoxal 5'-phosphate synthase (glutamine hydrolyzing) (EC 4.3.3.6). Genes: pdxS (SAMN04487937_0672, A0A1I6FLM3)
  aldehydo-D-ribose 5-phosphate + D-glyceraldehyde 3-phosphate + L-glutamine = pyridoxal 5'-phosphate + L-glutamate + phosphate + 3 H2O + H(+) [RHEA:31507]
Member: pyridoxal 5'-phosphate synthase (glutamine hydrolyzing) (EC 4.3.3.6); glutaminase (EC 3.5.1.2). Genes: pdxT (SAMN04487937_1260, A0A1I6FVJ7)
  aldehydo-D-ribose 5-phosphate + D-glyceraldehyde 3-phosphate + L-glutamine = pyridoxal 5'-phosphate + L-glutamate + phosphate + 3 H2O + H(+) [RHEA:31507]
  L-glutamine + H2O = L-glutamate + NH4(+) [RHEA:15889]
